# Lipoic acid metabolism - Salinivibrio proteolyticus
KEGG pathway spro00785
Organism: Salinivibrio proteolyticus (Prokaryotes > Bacteria > other Gammaproteobacteria > Salinivibrio)
Genes are placed on KEGG's reference pathway by orthology. The organism may not use every step.
Class: Metabolism > Metabolism of cofactors and vitamins

Pyruvate oxidation, pyruvate => acetyl-CoA (module M00307, complete in this genome)
(1) Pyruvate + Thiamin diphosphate => 2-(alpha-Hydroxyethyl)thiamine diphosphate. Pyruvate + Thiamin diphosphate <=> 2-(alpha-Hydroxyethyl)thiamine diphosphate + CO2 (R00014, EC 1.2.4.1). Catalysed by pyruvate dehydrogenase E1 component: aceE (N7E60_02365).
(2) 2-(alpha-Hydroxyethyl)thiamine diphosphate + Enzyme N6-(lipoyl)lysine <=> [Dihydrolipoyllysine-residue acetyltransferase] S-acetyldihydrolipoyllysine + Thiamin diphosphate (R03270, EC 1.2.4.1). Catalysed by pyruvate dehydrogenase E1 component: aceE.
(3) [Dihydrolipoyllysine-residue acetyltransferase] S-acetyldihydrolipoyllysine => Acetyl-CoA + Enzyme N6-(dihydrolipoyl)lysine. Acetyl-CoA + Enzyme N6-(dihydrolipoyl)lysine <=> CoA + [Dihydrolipoyllysine-residue acetyltransferase] S-acetyldihydrolipoyllysine (R02569, EC 2.3.1.12). Catalysed by pyruvate dehydrogenase E2 component (dihydrolipoyllysine-residue acetyltransferase): aceF (N7E60_02370).
* Alternative to steps 1-3: Pyruvate => Acetyl-CoA. Pyruvate + CoA + NAD+ <=> Acetyl-CoA + CO2 + NADH + H+ (R00209, EC 1.2.1.104). Catalysed by pyruvate dehydrogenase E1 component: aceE; dihydrolipoyl dehydrogenase: N7E60_01195, lpdA (N7E60_02375); pyruvate dehydrogenase E2 component (dihydrolipoyllysine-residue acetyltransferase): aceF.
(4) Enzyme N6-(dihydrolipoyl)lysine <=> Enzyme N6-(lipoyl)lysine. Enzyme N6-(dihydrolipoyl)lysine + NAD+ <=> Enzyme N6-(lipoyl)lysine + NADH + H+ (R07618, EC 1.8.1.4). Catalysed by dihydrolipoyl dehydrogenase: N7E60_01195, lpdA.

Lipoic acid biosynthesis, plants and bacteria, octanoyl-ACP => dihydrolipoyl-E2/H (module M00881, complete in this genome)
(1) Octanoyl-[acp] => [Lipoyl-carrier protein E2]-N6-octanoyl-L-lysine. Octanoyl-[acp] + Lipoyl-carrier protein E2 <=> [Lipoyl-carrier protein E2]-N6-octanoyl-L-lysine + Acyl-carrier protein (R12427, EC 2.3.1.181). Catalysed by lipoyl(octanoyl) transferase: lipB (N7E60_03865).
(2) [Lipoyl-carrier protein E2]-N6-octanoyl-L-lysine => Enzyme N6-(dihydrolipoyl)lysine. [Lipoyl-carrier protein E2]-N6-octanoyl-L-lysine + [Fe-S] cluster scaffold protein carrying a [4Fe-4S]2+ cluster + 2 S-Adenosyl-L-methionine + 2 Reduced [2Fe-2S] ferredoxin + 8 H+ <=> Enzyme N6-(dihydrolipoyl)lysine + [Fe-S] cluster scaffold protein + 2 Hydrogen sulfide + 4 Fe2+ + 2 L-Methionine + 2 5'-Deoxyadenosine + 2 Oxidized [2Fe-2S] ferredoxin (R12423, EC 2.8.1.8). Catalysed by lipoyl synthase: lipA (N7E60_03860).
(3) From the substrate of step 1: Octanoyl-[acp] => [Glycine cleavage system H]-N6-octanoyl-L-lysine. Octanoyl-[acp] + Glycine cleavage system H <=> [Glycine cleavage system H]-N6-octanoyl-L-lysine + Acyl-carrier protein (R12428, EC 2.3.1.181). Catalysed by lipoyl(octanoyl) transferase: lipB.
(4) [Glycine cleavage system H]-N6-octanoyl-L-lysine => Dihydrolipoylprotein. [Glycine cleavage system H]-N6-octanoyl-L-lysine + [Fe-S] cluster scaffold protein carrying a [4Fe-4S]2+ cluster + 2 S-Adenosyl-L-methionine + 2 Reduced [2Fe-2S] ferredoxin + 8 H+ <=> Dihydrolipoylprotein + [Fe-S] cluster scaffold protein + 2 Hydrogen sulfide + 4 Fe2+ + 2 L-Methionine + 2 5'-Deoxyadenosine + 2 Oxidized [2Fe-2S] ferredoxin (R12424, EC 2.8.1.8). Catalysed by lipoyl synthase: lipA.

Glycine cleavage system (module M00621, complete in this genome)
(1) Glycine + Lipoylprotein <=> [Protein]-S8-aminomethyldihydrolipoyllysine + CO2 (R03425, EC 1.4.4.2). Catalysed by glycine cleavage system P protein (glycine dehydrogenase): gcvP (N7E60_17025).
(2) [Protein]-S8-aminomethyldihydrolipoyllysine + Tetrahydrofolate <=> Dihydrolipoylprotein + 5,10-Methylenetetrahydrofolate + Ammonia (R04125, EC 2.1.2.10). Catalysed by glycine cleavage system T protein (aminomethyltransferase): gcvT (N7E60_17000).
(3) Dihydrolipoylprotein <=> Lipoylprotein. Dihydrolipoylprotein + NAD+ <=> Lipoylprotein + NADH + H+ (R03815, EC 1.8.1.4). Catalysed by dihydrolipoyl dehydrogenase: N7E60_01195, lpdA.
(4) From the substrate of step 2: Glycine + Tetrahydrofolate => Ammonia + 5,10-Methylenetetrahydrofolate. Glycine + Tetrahydrofolate + NAD+ <=> 5,10-Methylenetetrahydrofolate + Ammonia + CO2 + NADH + H+ (R01221, EC 1.4.1.27). Catalysed by glycine cleavage system P protein (glycine dehydrogenase): gcvP; dihydrolipoyl dehydrogenase: N7E60_01195, lpdA; glycine cleavage system T protein (aminomethyltransferase): gcvT; glycine cleavage system H protein: gcvH (N7E60_02830), gcvH (N7E60_17020).

Further reactions
* 2-Oxoglutarate + Thiamin diphosphate => 3-Carboxy-1-hydroxypropyl-ThPP. 2-Oxoglutarate + Thiamin diphosphate <=> 3-Carboxy-1-hydroxypropyl-ThPP + CO2 (R00621, EC 1.2.4.2). Catalysed by 2-oxoglutarate dehydrogenase E1 component: sucA (N7E60_05125).
* 3-Carboxy-1-hydroxypropyl-ThPP + Enzyme N6-(lipoyl)lysine <=> [Dihydrolipoyllysine-residue succinyltransferase] S-succinyldihydrolipoyllysine + Thiamin diphosphate (R03316, EC 1.2.4.2). Catalysed by 2-oxoglutarate dehydrogenase E1 component: sucA.
* [Dihydrolipoyllysine-residue succinyltransferase] S-glutaryldihydrolipoyllysine => Enzyme N6-(dihydrolipoyl)lysine + Glutaryl-CoA. Glutaryl-CoA + Enzyme N6-(dihydrolipoyl)lysine <=> CoA + [Dihydrolipoyllysine-residue succinyltransferase] S-glutaryldihydrolipoyllysine (R02571, EC 2.3.1.61). Catalysed by 2-oxoglutarate dehydrogenase E2 component (dihydrolipoamide succinyltransferase): odhB (N7E60_05130).
* [Dihydrolipoyllysine-residue succinyltransferase] S-succinyldihydrolipoyllysine => Succinyl-CoA + Enzyme N6-(dihydrolipoyl)lysine. Succinyl-CoA + Enzyme N6-(dihydrolipoyl)lysine <=> CoA + [Dihydrolipoyllysine-residue succinyltransferase] S-succinyldihydrolipoyllysine (R02570, EC 2.3.1.61). Catalysed by 2-oxoglutarate dehydrogenase E2 component (dihydrolipoamide succinyltransferase): odhB.
* (R)-Lipoate => Lipoyl-AMP. ATP + (R)-Lipoate <=> Diphosphate + Lipoyl-AMP (R07770, EC 6.3.1.20). Catalysed by lipoate---protein ligase: N7E60_06935.
* Octanoic acid => [Lipoyl-carrier protein E2]-N6-octanoyl-L-lysine. ATP + Octanoic acid + Lipoyl-carrier protein E2 <=> [Lipoyl-carrier protein E2]-N6-octanoyl-L-lysine + AMP + Diphosphate (R12429, EC 6.3.1.20). Catalysed by lipoate---protein ligase: N7E60_06935.
* (R)-Lipoate => Lipoylprotein. ATP + (R)-Lipoate + Glycine cleavage system H <=> Lipoylprotein + AMP + Diphosphate (R12433, EC 6.3.1.20). Catalysed by lipoate---protein ligase: N7E60_06935.
* Dihydrolipoate => Dihydrolipoyl-AMP. ATP + Dihydrolipoate <=> Dihydrolipoyl-AMP + Diphosphate (R12434). Catalysed by lipoate---protein ligase: N7E60_06935.
* (R)-Lipoate => Enzyme N6-(lipoyl)lysine. ATP + (R)-Lipoate + Lipoyl-carrier protein E2 <=> Enzyme N6-(lipoyl)lysine + AMP + Diphosphate (R12449, EC 6.3.1.20). Catalysed by lipoate---protein ligase: N7E60_06935.

Modules complete in this genome
* Glycine cleavage system (M00621)
* Pyruvate oxidation, pyruvate => acetyl-CoA (M00307)
* Lipoic acid biosynthesis, plants and bacteria, octanoyl-ACP => dihydrolipoyl-E2/H (M00881)
